L-threonine biosynthesis in Treponema peruense

Class: Amino-acid biosynthesis. Proteins placed by automatic annotation (unreviewed entries).

Sub-pathway: L-threonine from L-aspartate
Step 1 of 5: aspartate kinase (EC 2.7.2.4). Genes: IWA51_04180 (A0A7T3V5R3)
  L-aspartate + ATP = 4-phospho-L-aspartate + ADP [RHEA:23776]
Step 1 of 5: aspartate kinase (EC 2.7.2.4); homoserine dehydrogenase (EC 1.1.1.3). Genes: thrA (IWA51_03300, A0A7T3REK1)
  L-aspartate + ATP = 4-phospho-L-aspartate + ADP [RHEA:23776]
  L-homoserine + NAD(+) = L-aspartate 4-semialdehyde + NADH + H(+) [RHEA:15757]
  L-homoserine + NADP(+) = L-aspartate 4-semialdehyde + NADPH + H(+) [RHEA:15761]
Step 5 of 5: threonine synthase (EC 4.2.3.1). Genes: thrC (IWA51_06425, A0A7T3V3Y6)
  O-phospho-L-homoserine + H2O = L-threonine + phosphate [RHEA:10840]

Not placed at a step:
Other members. Genes: asd (IWA51_08575, A0A7T3V4D1)
